EMBL GEMs Clostridium populeti 743A: Amino Acid Metabolism
Organism: Clostridium populeti 743A
7 reactions and 7 genes.
The model file names no subsystems; reactions are grouped by the subsystem or pathway that their identifiers have in BiGG, VMH, KEGG or MetaCyc, so a group may be only a fragment of its pathway.

1. Carboxyspermidine dehydrogenase, EC 1.5.1.43
   L-Aspartate 4-semialdehyde + H+ + NADPH + Putrescine => H2O + NADP+ + Carboxyspermidine  (cytosol)
   Genes: WP_092564084.1

2. Carboxynorspermidine decarboxylase, EC 4.1.1.96
   H+ + Carboxyspermidine => CO2 + Spermidine  (cytosol)
   Genes: WP_092564087.1

3. Phenylacetate-CoA ligase (hydroxyphenylacetate), EC 6.2.1.-
   ATP + CoA + 4-Hydroxyphenylacetate => AMP + Diphosphate + 4 Hydroxyphenylacetyl CoA C29H42N7O18P3S  (cytosol)
   Genes: WP_092563148.1 or WP_092563160.1

4. Phenylacetate-CoA ligase (indoleacetate)
   ATP + CoA + Indole 3 acetate => AMP + Diphosphate + S-2-(indol-3-yl)acetyl-CoA  (cytosol)
   Genes: WP_092563148.1 or WP_092563160.1

5. Pyridoxal-5-phosphate synthase
   Glyceraldehyde 3-phosphate + L-Glutamine + Alpha-D-Ribose 5-phosphate => L-Glutamate + H+ + 3 H2O + Phosphate + Pyridoxal 5'-phosphate  (cytosol)
   Genes: WP_092560342.1 and WP_092560343.1

6. Ornithine transacetylase, EC 2.3.1.35
   N2-Acetyl-L-ornithine + L-Glutamate <=> N-Acetyl-L-glutamate + Ornithine  (cytosol)
   Genes: WP_092560714.1

7. Phosphoserine:homoserine phosphotransferase
   L-Homoserine + O-Phospho-L-serine => O-Phospho-L-homoserine + L-Serine  (cytosol)

Genes: WP_092564087.1, WP_092564084.1, WP_092560714.1, WP_092563148.1, WP_092563160.1, WP_092560342.1, WP_092560343.1